Lipid metabolism > phytosterol biosynthesis > plant sterol pathway > cyclopropylsterol isomerase (CPI)
Physcomitrium patens, MapMan bin assignment (PLAZA 5.0)

Identifier: 5.5.1.8
Parent bin: Lipid metabolism > phytosterol biosynthesis > plant sterol pathway

Genes assigned to this bin (1):
- LOC112291331 (cycloeucalenol cycloisomerase)
